AGORA2 Prevotella bryantii B14: Transport, periplasmatic (part 1 of 3)
Organism: Prevotella bryantii B14
533 reactions.
Reactions are grouped by the subsystem they have in other AGORA2 strains.

1. 1-hydroxy S-ibuprofen-glucuronide diffusion extracellular to periplasm
   1-hydroxy S-ibuprofen-glucuronide [extracellular] <-> 1-hydroxy S-ibuprofen-glucuronide [periplasm]

2. 1-hydroxy S-ibuprofen diffusion extracellular to periplasm
   1-hydroxy S-ibuprofen [extracellular] <-> 1-hydroxy S-ibuprofen [periplasm]

3. 1-OH-midazolam-glucuronide diffusion extracellular to periplasm
   1-OH-midazolam-glucuronide [extracellular] <-> 1-OH-midazolam-glucuronide [periplasm]

4. 1-OH-midazolam diffusion extracellular to periplasm
   1-OH-midazolam [extracellular] <-> 1-OH-midazolam [periplasm]

5. meso-2,6-Diaminoheptanedioate diffusion extracellular to periplasm
   meso-2,6-Diaminoheptanedioate [extracellular] <-> meso-2,6-Diaminoheptanedioate [periplasm]

6. meso-2,6-Diaminoheptanedioate transport via proton symport, reversible, periplasmatic
   meso-2,6-Diaminoheptanedioate [periplasm] + H+ [periplasm] <-> meso-2,6-Diaminoheptanedioate [cytoplasm] + H+ [cytoplasm]

7. 2-Demethylmenaquinone 8 diffusion extracellular to periplasm
   2-Demethylmenaquinone 8 [extracellular] <-> 2-Demethylmenaquinone 8 [periplasm]

8. 2-Demethylmenaquinone 8 uptake via ABC transporter, periplasmatic
   2-Demethylmenaquinone 8 [periplasm] + ATP [cytoplasm] + H2O [cytoplasm] -> 2-Demethylmenaquinone 8 [cytoplasm] + ADP [cytoplasm] + H+ [cytoplasm] + phosphate [cytoplasm]

9. 2-hydroxy-atorvastatin-acyl-glucuronide diffusion extracellular to periplasm
   2-hydroxy-atorvastatin-acyl-glucuronide [extracellular] <-> 2-hydroxy-atorvastatin-acyl-glucuronide [periplasm]

10. 2-hydroxy-atorvastatin-acid / ortho-hydroxy-atorvastatin acid diffusion extracellular to periplasm
   2-hydroxy-atorvastatin-acid / ortho-hydroxy-atorvastatin acid [extracellular] <-> 2-hydroxy-atorvastatin-acid / ortho-hydroxy-atorvastatin acid [periplasm]

11. 2-hydroxy-atorvastatin-lactone-glucuronide diffusion extracellular to periplasm
   2-hydroxy-atorvastatin-lactone-glucuronide [extracellular] <-> 2-hydroxy-atorvastatin-lactone-glucuronide [periplasm]

12. 2-hydroxy-atorvastatin-lactone / ortho-hydroxy-atorvastatin lactone diffusion extracellular to periplasm
   2-hydroxy-atorvastatin-lactone / ortho-hydroxy-atorvastatin lactone [extracellular] <-> 2-hydroxy-atorvastatin-lactone / ortho-hydroxy-atorvastatin lactone [periplasm]

13. 2-hydroxy S-ibuprofen-glucuronide diffusion extracellular to periplasm
   2-hydroxy S-ibuprofen-glucuronide [extracellular] <-> 2-hydroxy S-ibuprofen-glucuronide [periplasm]

14. 2-hydroxy-S-ibuprofen diffusion extracellular to periplasm
   2-hydroxy-S-ibuprofen [extracellular] <-> 2-hydroxy-S-ibuprofen [periplasm]

15. 2-Hydroxy Carbamazepine Glucuronide diffusion extracellular to periplasm
   2-Hydroxy Carbamazepine Glucuronide [extracellular] <-> 2-Hydroxy Carbamazepine Glucuronide [periplasm]

16. 2-Hydroxycarbamazepine diffusion extracellular to periplasm
   2-Hydroxycarbamazepine [extracellular] <-> 2-Hydroxycarbamazepine [periplasm]

17. 2-Hydroxymetronidazole Glucuronide diffusion extracellular to periplasm
   2-Hydroxymetronidazole Glucuronide [extracellular] <-> 2-Hydroxymetronidazole Glucuronide [periplasm]

18. 2-Hydroxymetronidazole diffusion extracellular to periplasm
   2-Hydroxymetronidazole [extracellular] <-> 2-Hydroxymetronidazole [periplasm]

19. 3-hydroxy S-ibuprofen-glucuronide diffusion extracellular to periplasm
   3-hydroxy S-ibuprofen-glucuronide [extracellular] <-> 3-hydroxy S-ibuprofen-glucuronide [periplasm]

20. 3-hydroxy S-ibuprofen diffusion extracellular to periplasm
   3-hydroxy S-ibuprofen [extracellular] <-> 3-hydroxy S-ibuprofen [periplasm]

21. 3-methoxy-acetaminophen diffusion extracellular to periplasm
   3-methoxy-acetaminophen [extracellular] <-> 3-methoxy-acetaminophen [periplasm]

22. 3-Hydroxy Carbamazepine Glucuronide diffusion extracellular to periplasm
   3-Hydroxy Carbamazepine Glucuronide [extracellular] <-> 3-Hydroxy Carbamazepine Glucuronide [periplasm]

23. 3-Hydroxycarbamazepine diffusion extracellular to periplasm
   3-Hydroxycarbamazepine [extracellular] <-> 3-Hydroxycarbamazepine [periplasm]

24. 3-Hydroxydesloratadine Glucuronide diffusion extracellular to periplasm
   3-Hydroxydesloratadine Glucuronide [extracellular] <-> 3-Hydroxydesloratadine Glucuronide [periplasm]

25. 3-Hydroxydesloratadine diffusion extracellular to periplasm
   3-Hydroxydesloratadine [extracellular] <-> 3-Hydroxydesloratadine [periplasm]

26. 3-Hydroxy N-Desethylamiodarone Glucuronide (3-Hydroxy_MDEA_Glc) (M15) diffusion extracellular to periplasm
   3-Hydroxy N-Desethylamiodarone Glucuronide (3-Hydroxy_MDEA_Glc) (M15) [extracellular] <-> 3-Hydroxy N-Desethylamiodarone Glucuronide (3-Hydroxy_MDEA_Glc) (M15) [periplasm]

27. 3-Hydroxy N-Desethylamiodarone (3-Hydroxy_MDEA) (M8) diffusion extracellular to periplasm
   3-Hydroxy N-Desethylamiodarone (3-Hydroxy_MDEA) (M8) [extracellular] <-> 3-Hydroxy N-Desethylamiodarone (3-Hydroxy_MDEA) (M8) [periplasm]

28. 3-Hydroxymorphinan O-Glucuronide diffusion extracellular to periplasm
   3-Hydroxymorphinan O-Glucuronide [extracellular] <-> 3-Hydroxymorphinan O-Glucuronide [periplasm]

29. 3-Hydroxymorphinan diffusion extracellular to periplasm
   3-Hydroxymorphinan [extracellular] <-> 3-Hydroxymorphinan [periplasm]

30. 4-Aminobenzoate diffusion extracellular to periplasm
   4-Aminobenzoate [extracellular] <-> 4-Aminobenzoate [periplasm]

31. 4-aminobenzoic acid transport via proton symport, periplasmatic
   4-Aminobenzoate [periplasm] + H+ [periplasm] -> 4-Aminobenzoate [cytoplasm] + H+ [cytoplasm]

32. 4-Dehydroxytempol 1-O-Glucuronide diffusion extracellular to periplasm
   4-Dehydroxytempol 1-O-Glucuronide [extracellular] <-> 4-Dehydroxytempol 1-O-Glucuronide [periplasm]

33. 4-Dehydroxytempol diffusion extracellular to periplasm
   4-Dehydroxytempol [extracellular] <-> 4-Dehydroxytempol [periplasm]

34. 4-OH-midazolam-glucuronide diffusion extracellular to periplasm
   4-OH-midazolam-glucuronide [extracellular] <-> 4-OH-midazolam-glucuronide [periplasm]

35. 4-OH-midazolam diffusion extracellular to periplasm
   4-OH-midazolam [extracellular] <-> 4-OH-midazolam [periplasm]

36. 4-Hydroxydiclofenac Glucuronide diffusion extracellular to periplasm
   4-Hydroxydiclofenac Glucuronide [extracellular] <-> 4-Hydroxydiclofenac Glucuronide [periplasm]

37. 4-Hydroxydiclofenac diffusion extracellular to periplasm
   4-Hydroxydiclofenac [extracellular] <-> 4-Hydroxydiclofenac [periplasm]

38. 4-Hydroxybenzyl Ketoprofen Glucuronide diffusion extracellular to periplasm
   4-Hydroxybenzyl Ketoprofen Glucuronide [extracellular] <-> 4-Hydroxybenzyl Ketoprofen Glucuronide [periplasm]

39. 4-Hydroxybenzyl Ketoprofen diffusion extracellular to periplasm
   4-Hydroxybenzyl Ketoprofen [extracellular] <-> 4-Hydroxybenzyl Ketoprofen [periplasm]

40. 4-Hydroxy Levamisole Glucuronide diffusion extracellular to periplasm
   4-Hydroxy Levamisole Glucuronide [extracellular] <-> 4-Hydroxy Levamisole Glucuronide [periplasm]

41. 4-Hydroxy Levamisole (M1) diffusion extracellular to periplasm
   4-Hydroxy Levamisole (M1) [extracellular] <-> 4-Hydroxy Levamisole (M1) [periplasm]

42. 4-Hydroxymethamphetamine Glucuronide diffusion extracellular to periplasm
   4-Hydroxymethamphetamine Glucuronide [extracellular] <-> 4-Hydroxymethamphetamine Glucuronide [periplasm]

43. 4-Hydroxymethamphetamine diffusion extracellular to periplasm
   4-Hydroxymethamphetamine [extracellular] <-> 4-Hydroxymethamphetamine [periplasm]

44. 4-Hydroxypropranolol Glucuronide diffusion extracellular to periplasm
   4-Hydroxypropranolol Glucuronide [extracellular] <-> 4-Hydroxypropranolol Glucuronide [periplasm]

45. 4-Hydroxypropanolol diffusion extracellular to periplasm
   4-Hydroxypropanolol [extracellular] <-> 4-Hydroxypropanolol [periplasm]

46. 4-Hydroxy Triazolam Glucuronide diffusion extracellular to periplasm
   4-Hydroxy Triazolam Glucuronide [extracellular] <-> 4-Hydroxy Triazolam Glucuronide [periplasm]

47. 4-Hydroxytriazolam diffusion extracellular to periplasm
   4-Hydroxytriazolam [extracellular] <-> 4-Hydroxytriazolam [periplasm]

48. 4-Hydroxyvoriconazole Glucuronide diffusion extracellular to periplasm
   4-Hydroxyvoriconazole Glucuronide [extracellular] <-> 4-Hydroxyvoriconazole Glucuronide [periplasm]

49. 4-Hydroxyvoriconazole diffusion extracellular to periplasm
   4-Hydroxyvoriconazole [extracellular] <-> 4-Hydroxyvoriconazole [periplasm]

50. 5-Fluorouracil diffusion extracellular to periplasm
   5-Fluorouracil [extracellular] <-> 5-Fluorouracil [periplasm]

51. 5-Fluorouracil transport via Faciliated Diffusion, periplasmatic
   5-Fluorouracil [periplasm] <-> 5-Fluorouracil [cytoplasm]

52. 5-hydroxy-fluvastatin-glucuronide diffusion extracellular to periplasm
   5-hydroxy-fluvastatin-glucuronide [extracellular] <-> 5-hydroxy-fluvastatin-glucuronide [periplasm]

53. 5-hydroxy-fluvastatin diffusion extracellular to periplasm
   5-hydroxy-fluvastatin [extracellular] <-> 5-hydroxy-fluvastatin [periplasm]

54. 5-Hydroxy-Sulfapyridine-O-Glucuronide diffusion extracellular to periplasm
   5-Hydroxy-Sulfapyridine-O-Glucuronide [extracellular] <-> 5-Hydroxy-Sulfapyridine-O-Glucuronide [periplasm]

55. 5-Hydroxy-Sulfapyridine diffusion extracellular to periplasm
   5-Hydroxy-Sulfapyridine [extracellular] <-> 5-Hydroxy-Sulfapyridine [periplasm]

56. 6-beta-OH-gliclazide-glucuronide diffusion extracellular to periplasm
   6-beta-OH-gliclazide-glucuronide [extracellular] <-> 6-beta-OH-gliclazide-glucuronide [periplasm]

57. 6-beta-OH-gliclazide diffusion extracellular to periplasm
   6-beta-OH-gliclazide [extracellular] <-> 6-beta-OH-gliclazide [periplasm]

58. 6-hydroxy-fluvastatin-glucuronide diffusion extracellular to periplasm
   6-hydroxy-fluvastatin-glucuronide [extracellular] <-> 6-hydroxy-fluvastatin-glucuronide [periplasm]

59. 6-hydroxy-fluvastatin diffusion extracellular to periplasm
   6-hydroxy-fluvastatin [extracellular] <-> 6-hydroxy-fluvastatin [periplasm]

60. 7-Aminoclonazepam diffusion extracellular to periplasm
   7-Aminoclonazepam [extracellular] <-> 7-Aminoclonazepam [periplasm]

61. 7-Aminoclonazepam transport, reversible, hypothetical reaction, periplasmatic
   7-Aminoclonazepam [periplasm] <-> 7-Aminoclonazepam [cytoplasm]

62. 7-beta-OH-gliclazide-glucuronide diffusion extracellular to periplasm
   7-beta-OH-gliclazide-glucuronide [extracellular] <-> 7-beta-OH-gliclazide-glucuronide [periplasm]

63. 7-beta-OH-gliclazide diffusion extracellular to periplasm
   7-beta-OH-gliclazide [extracellular] <-> 7-beta-OH-gliclazide [periplasm]

64. 7-hydroxy-Efavirenz Glucuronide diffusion extracellular to periplasm
   7-hydroxy-Efavirenz Glucuronide [extracellular] <-> 7-hydroxy-Efavirenz Glucuronide [periplasm]

65. 7-hydroxy-Efavirenz diffusion extracellular to periplasm
   7-hydroxy-Efavirenz [extracellular] <-> 7-hydroxy-Efavirenz [periplasm]

66. 8,14-Dihydroxyefavirenz Glucuronide diffusion extracellular to periplasm
   8,14-Dihydroxyefavirenz Glucuronide [extracellular] <-> 8,14-Dihydroxyefavirenz Glucuronide [periplasm]

67. 8,14-Dihydroxyefavirenz diffusion extracellular to periplasm
   8,14-Dihydroxyefavirenz [extracellular] <-> 8,14-Dihydroxyefavirenz [periplasm]

68. 8-hydroxy-Efavirenz Glucuronide diffusion extracellular to periplasm
   8-hydroxy-Efavirenz Glucuronide [extracellular] <-> 8-hydroxy-Efavirenz Glucuronide [periplasm]

69. 8-hydroxy-Efavirenz diffusion extracellular to periplasm
   8-hydroxy-Efavirenz [extracellular] <-> 8-hydroxy-Efavirenz [periplasm]

70. Acetaminophen glucuronide diffusion extracellular to periplasm
   Acetaminophen glucuronide [extracellular] <-> Acetaminophen glucuronide [periplasm]

71. Acetaminophen Glucuronide diffusion extracellular to periplasm
   Acetaminophen Glucuronide [extracellular] <-> Acetaminophen Glucuronide [periplasm]

72. acetaminophen/ paracetamol diffusion extracellular to periplasm
   acetaminophen/ paracetamol [extracellular] <-> acetaminophen/ paracetamol [periplasm]

73. Acetyl 4-Aminobenzoylglycine Glucuronide diffusion extracellular to periplasm
   Acetyl 4-Aminobenzoylglycine Glucuronide [extracellular] <-> Acetyl 4-Aminobenzoylglycine Glucuronide [periplasm]

74. Acetyl 4-Aminobenzoylglycine diffusion extracellular to periplasm
   Acetyl 4-Aminobenzoylglycine [extracellular] <-> Acetyl 4-Aminobenzoylglycine [periplasm]

75. acetate diffusion extracellular to periplasm
   Acetate [extracellular] <-> Acetate [periplasm]

76. acetate transporter, periplasmatic
   Acetate [periplasm] <-> Acetate [cytoplasm]

77. Adenosine diffusion extracellular to periplasm
   Adenosine [extracellular] <-> Adenosine [periplasm]

78. Adenosine Transport Cnt3, periplasmatic
   Adenosine [periplasm] + H+ [periplasm] <-> Adenosine [cytoplasm] + H+ [cytoplasm]

79. Adenosylcobalamin diffusion extracellular to periplasm
   Adenosylcobalamin [extracellular] <-> Adenosylcobalamin [periplasm]

80. Adenosylcobalamin transport via ABC system, periplasmatic
   Adenosylcobalamin [periplasm] + ATP [cytoplasm] + H2O [cytoplasm] -> Adenosylcobalamin [cytoplasm] + ADP [cytoplasm] + H+ [cytoplasm] + phosphate [cytoplasm]

81. L-alanine diffusion extracellular to periplasm
   L-alanine [extracellular] <-> L-alanine [periplasm]

82. L-Alanine Reversible Transport via Proton Symport, periplasmatic
   L-alanine [periplasm] + H+ [periplasm] <-> L-alanine [cytoplasm] + H+ [cytoplasm]

83. 4-Hydroxyalprazolam Glucuronide diffusion extracellular to periplasm
   4-Hydroxyalprazolam Glucuronide [extracellular] <-> 4-Hydroxyalprazolam Glucuronide [periplasm]

84. 4-Hydroxyalprazolam diffusion extracellular to periplasm
   4-Hydroxyalprazolam [extracellular] <-> 4-Hydroxyalprazolam [periplasm]

85. Alpha-Hydroxyalprazolam Glucuronide diffusion extracellular to periplasm
   Alpha-Hydroxyalprazolam Glucuronide [extracellular] <-> Alpha-Hydroxyalprazolam Glucuronide [periplasm]

86. Alpha-Hydroxyalprazolam diffusion extracellular to periplasm
   Alpha-Hydroxyalprazolam [extracellular] <-> Alpha-Hydroxyalprazolam [periplasm]

87. Desmethylalfentanil Glucuronide (AM14 Glucuronide) diffusion extracellular to periplasm
   Desmethylalfentanil Glucuronide (AM14 Glucuronide) [extracellular] <-> Desmethylalfentanil Glucuronide (AM14 Glucuronide) [periplasm]

88. Desmethylalfentanil (AM14) diffusion extracellular to periplasm
   Desmethylalfentanil (AM14) [extracellular] <-> Desmethylalfentanil (AM14) [periplasm]

89. AM1c (cyclosporine) diffusion extracellular to periplasm
   AM1c (cyclosporine) [extracellular] <-> AM1c (cyclosporine) [periplasm]

90. AM1c-glucuronide (cyclosporine) diffusion extracellular to periplasm
   AM1c-glucuronide (cyclosporine) [extracellular] <-> AM1c-glucuronide (cyclosporine) [periplasm]

91. N-(4-Hydroxyphenyl)Propanamide Glucuronide (AM5 Glucuronide) diffusion extracellular to periplasm
   N-(4-Hydroxyphenyl)Propanamide Glucuronide (AM5 Glucuronide) [extracellular] <-> N-(4-Hydroxyphenyl)Propanamide Glucuronide (AM5 Glucuronide) [periplasm]

92. N-(4-Hydroxyphenyl)Propanamide (AM5) diffusion extracellular to periplasm
   N-(4-Hydroxyphenyl)Propanamide (AM5) [extracellular] <-> N-(4-Hydroxyphenyl)Propanamide (AM5) [periplasm]

93. Desmethylnoralfentanil Glucuronide (AM6 Glucuronide) diffusion extracellular to periplasm
   Desmethylnoralfentanil Glucuronide (AM6 Glucuronide) [extracellular] <-> Desmethylnoralfentanil Glucuronide (AM6 Glucuronide) [periplasm]

94. Desmethylnoralfentanil (AM6) diffusion extracellular to periplasm
   Desmethylnoralfentanil (AM6) [extracellular] <-> Desmethylnoralfentanil (AM6) [periplasm]

95. Carboxylamiodarone Glucuronide (M19) diffusion extracellular to periplasm
   Carboxylamiodarone Glucuronide (M19) [extracellular] <-> Carboxylamiodarone Glucuronide (M19) [periplasm]

96. Carboxylamiodarone (M12) diffusion extracellular to periplasm
   Carboxylamiodarone (M12) [extracellular] <-> Carboxylamiodarone (M12) [periplasm]

97. Amiodarone Glucuronide (M16) diffusion extracellular to periplasm
   Amiodarone Glucuronide (M16) [extracellular] <-> Amiodarone Glucuronide (M16) [periplasm]

98. Amiodarone diffusion extracellular to periplasm
   Amiodarone [extracellular] <-> Amiodarone [periplasm]

99. Amantadine M6 Glucuronide diffusion extracellular to periplasm
   Amantadine M6 Glucuronide [extracellular] <-> Amantadine M6 Glucuronide [periplasm]

100. Oxidation Product Of M3 M6 diffusion extracellular to periplasm
   Oxidation Product Of M3 M6 [extracellular] <-> Oxidation Product Of M3 M6 [periplasm]

101. 4-Aminobenzoylglycine Glucuronide diffusion extracellular to periplasm
   4-Aminobenzoylglycine Glucuronide [extracellular] <-> 4-Aminobenzoylglycine Glucuronide [periplasm]

102. 4-Aminobenzoylglycine diffusion extracellular to periplasm
   4-Aminobenzoylglycine [extracellular] <-> 4-Aminobenzoylglycine [periplasm]

103. 7-Amino Nitrozepam diffusion extracellular to periplasm
   7-Amino Nitrozepam [extracellular] <-> 7-Amino Nitrozepam [periplasm]

104. 7-Amino Nitrozepam transport, reversible, hypothetical reaction, periplasmatic
   7-Amino Nitrozepam [periplasm] <-> 7-Amino Nitrozepam [cytoplasm]

105. Arabinotriose diffusion extracellular to periplasm
   Arabinotriose [extracellular] <-> Arabinotriose [periplasm]

106. L-arabinose diffusion extracellular to periplasm
   L-arabinose [extracellular] <-> L-arabinose [periplasm]

107. L-arabinose transport via ABC system, periplasmatic, EC 3.6.3.17
   L-arabinose [periplasm] + ATP [cytoplasm] + H2O [cytoplasm] -> ADP [cytoplasm] + L-arabinose [cytoplasm] + H+ [cytoplasm] + phosphate [cytoplasm]

108. atorvastatin-acid diffusion extracellular to periplasm
   atorvastatin-acid [extracellular] <-> atorvastatin-acid [periplasm]

109. atorvastatin-acyl-glucuronide / G2 diffusion extracellular to periplasm
   atorvastatin-acyl-glucuronide / G2 [extracellular] <-> atorvastatin-acyl-glucuronide / G2 [periplasm]

110. atorvastatin-ether-glucuronide -G1 diffusion extracellular to periplasm
   atorvastatin-ether-glucuronide -G1 [extracellular] <-> atorvastatin-ether-glucuronide -G1 [periplasm]

111. atorvastatin-lactone-ether-glucuronide / G3 diffusion extracellular to periplasm
   atorvastatin-lactone-ether-glucuronide / G3 [extracellular] <-> atorvastatin-lactone-ether-glucuronide / G3 [periplasm]

112. atorvastatin-lactone diffusion extracellular to periplasm
   atorvastatin-lactone [extracellular] <-> atorvastatin-lactone [periplasm]

113. Bis-(P-Hydroxy-Phenyl)-Pyridyl-2-Methane Glucuronide diffusion extracellular to periplasm
   Bis-(P-Hydroxy-Phenyl)-Pyridyl-2-Methane Glucuronide [extracellular] <-> Bis-(P-Hydroxy-Phenyl)-Pyridyl-2-Methane Glucuronide [periplasm]

114. (Bis-(P-Hydroxyphenyl)-Pyridyl-2-Methane diffusion extracellular to periplasm
   (Bis-(P-Hydroxyphenyl)-Pyridyl-2-Methane [extracellular] <-> (Bis-(P-Hydroxyphenyl)-Pyridyl-2-Methane [periplasm]

115. BILR 355 diffusion extracellular to periplasm
   BILR 355 [extracellular] <-> BILR 355 [periplasm]

116. BILR M10 diffusion extracellular to periplasm
   BILR M10 [extracellular] <-> BILR M10 [periplasm]

117. BILR M12 diffusion extracellular to periplasm
   BILR M12 [extracellular] <-> BILR M12 [periplasm]

118. BILR M14 diffusion extracellular to periplasm
   BILR M14 [extracellular] <-> BILR M14 [periplasm]

119. BILR M15 diffusion extracellular to periplasm
   BILR M15 [extracellular] <-> BILR M15 [periplasm]

120. BILR M16 diffusion extracellular to periplasm
   BILR M16 [extracellular] <-> BILR M16 [periplasm]

121. BILR M7 diffusion extracellular to periplasm
   BILR M7 [extracellular] <-> BILR M7 [periplasm]

122. Brivudine diffusion extracellular to periplasm
   Brivudine [extracellular] <-> Brivudine [periplasm]

123. Brivudine transport in via proton symport, periplasmatic
   Brivudine [periplasm] + H+ [periplasm] -> Brivudine [cytoplasm] + H+ [cytoplasm]

124. Bosentan Glucuronide diffusion extracellular to periplasm
   Bosentan Glucuronide [extracellular] <-> Bosentan Glucuronide [periplasm]

125. Bosentan diffusion extracellular to periplasm
   Bosentan [extracellular] <-> Bosentan [periplasm]

126. (E)-5-(2-Bromovinyl)Uracil export, periplasmatic
   (E)-5-(2-Bromovinyl)Uracil [cytoplasm] -> (E)-5-(2-Bromovinyl)Uracil [periplasm]

127. (E)-5-(2-Bromovinyl)Uracil diffusion extracellular to periplasm
   (E)-5-(2-Bromovinyl)Uracil [extracellular] <-> (E)-5-(2-Bromovinyl)Uracil [periplasm]

128. Benzoic Acid Glucuronide diffusion extracellular to periplasm
   Benzoic Acid Glucuronide [extracellular] <-> Benzoic Acid Glucuronide [periplasm]

129. benzoate diffusion extracellular to periplasm
   benzoate [extracellular] <-> benzoate [periplasm]

130. calcium(2+) diffusion extracellular to periplasm, EC 3.6.3.8
   calcium(2+) [extracellular] <-> calcium(2+) [periplasm]

131. Calcium transport via proton antiport, irreversible, periplasmatic
   calcium(2+) [periplasm] + H+ [cytoplasm] -> calcium(2+) [cytoplasm] + H+ [periplasm]

132. S-carboxy ibuprofen glucuronide diffusion extracellular to periplasm
   S-carboxy ibuprofen glucuronide [extracellular] <-> S-carboxy ibuprofen glucuronide [periplasm]

133. S-carboxy ibuprofen diffusion extracellular to periplasm
   S-carboxy ibuprofen [extracellular] <-> S-carboxy ibuprofen [periplasm]

134. Cob(I)alamin diffusion extracellular to periplasm
   Cob(I)alamin [extracellular] <-> Cob(I)alamin [periplasm]

135. Cob(1)alamin transport via ABC system, periplasmatic, EC 3.6.3.33
   ATP [cytoplasm] + Cob(I)alamin [periplasm] + H2O [cytoplasm] -> ADP [cytoplasm] + Cob(I)alamin [cytoplasm] + H+ [cytoplasm] + phosphate [cytoplasm]

136. Cob(II)alamin diffusion extracellular to periplasm
   Cob(II)alamin [extracellular] <-> Cob(II)alamin [periplasm]

137. Cob(II)alamin transport via ABC system, periplasmatic
   ATP [cytoplasm] + Cob(II)alamin [periplasm] + H2O [cytoplasm] -> ADP [cytoplasm] + Cob(II)alamin [cytoplasm] + H+ [cytoplasm] + phosphate [cytoplasm]

138. Carbamazepine Glucuronide diffusion extracellular to periplasm
   Carbamazepine Glucuronide [extracellular] <-> Carbamazepine Glucuronide [periplasm]

139. Carbamazepine diffusion extracellular to periplasm
   Carbamazepine [extracellular] <-> Carbamazepine [periplasm]

140. cadmium transport out via ABC system, periplasmatic
   ATP [cytoplasm] + Cadmium [cytoplasm] + H2O [cytoplasm] -> ADP [cytoplasm] + Cadmium [periplasm] + H+ [cytoplasm] + phosphate [cytoplasm]

141. Cadmium diffusion extracellular to periplasm
   Cadmium [extracellular] <-> Cadmium [periplasm]

142. CD6168 Glucuronide diffusion extracellular to periplasm
   CD6168 Glucuronide [extracellular] <-> CD6168 Glucuronide [periplasm]

143. CD6168 diffusion extracellular to periplasm
   CD6168 [extracellular] <-> CD6168 [periplasm]

144. L-cysteinylglycine diffusion extracellular to periplasm
   L-cysteinylglycine [extracellular] <-> L-cysteinylglycine [periplasm]

145. Cys-Gly Transport in via Proton Symport, periplasmatic
   L-cysteinylglycine [periplasm] + 2 H+ [periplasm] -> L-cysteinylglycine [cytoplasm] + 2 H+ [cytoplasm]

146. Chloramphenicol 3-Glucuronide diffusion extracellular to periplasm
   Chloramphenicol 3-Glucuronide [extracellular] <-> Chloramphenicol 3-Glucuronide [periplasm]

147. Chloramphenicol diffusion extracellular to periplasm
   Chloramphenicol [extracellular] <-> Chloramphenicol [periplasm]

148. Chloramphenicol transport, reversible, hypothetical reaction, periplasmatic
   Chloramphenicol [periplasm] <-> Chloramphenicol [cytoplasm]

149. Choline diffusion extracellular to periplasm
   Choline [extracellular] <-> Choline [periplasm]

150. choline transport via proton symport, reversible, periplasmatic
   Choline [periplasm] + H+ [periplasm] <-> Choline [cytoplasm] + H+ [cytoplasm]

151. Carboxycelecoxib Glucuronide diffusion extracellular to periplasm
   Carboxycelecoxib Glucuronide [extracellular] <-> Carboxycelecoxib Glucuronide [periplasm]

152. Carboxycelecoxib diffusion extracellular to periplasm
   Carboxycelecoxib [extracellular] <-> Carboxycelecoxib [periplasm]

153. Celecoxib Glucuronide diffusion extracellular to periplasm
   Celecoxib Glucuronide [extracellular] <-> Celecoxib Glucuronide [periplasm]

154. Celecoxib diffusion extracellular to periplasm
   Celecoxib [extracellular] <-> Celecoxib [periplasm]

155. Clopidogrel Carboxylic Acid diffusion extracellular to periplasm
   Clopidogrel Carboxylic Acid [extracellular] <-> Clopidogrel Carboxylic Acid [periplasm]

156. Clopidogrel Acyl-Beta-D-Glucuronide diffusion extracellular to periplasm
   Clopidogrel Acyl-Beta-D-Glucuronide [extracellular] <-> Clopidogrel Acyl-Beta-D-Glucuronide [periplasm]

157. Chloride diffusion extracellular to periplasm
   Chloride [extracellular] <-> Chloride [periplasm]

158. Major Facilitator(MFS) TCDB:2.A.1.14.6, periplasmatic
   Chloride [periplasm] <-> Chloride [cytoplasm]

159. carbon dioxide diffusion extracellular to periplasm
   CO2 [extracellular] <-> CO2 [periplasm]

160. CO2 Transporter via Diffusion, periplasmatic
   CO2 [periplasm] <-> CO2 [cytoplasm]

161. Co2+ diffusion extracellular to periplasm
   Co2+ [extracellular] <-> Co2+ [periplasm]

162. cobalt transport in/out via permease (no H+), periplasmatic
   Co2+ [cytoplasm] <-> Co2+ [periplasm]

163. chromate transport out via proton antiport, periplasmatic
   chromate [cytoplasm] + H+ [periplasm] <-> chromate [periplasm] + H+ [cytoplasm]

164. chromate diffusion extracellular to periplasm
   chromate [extracellular] <-> chromate [periplasm]

165. cerivastatin-M1 diffusion extracellular to periplasm
   cerivastatin-M1 [extracellular] <-> cerivastatin-M1 [periplasm]

166. cerivastatin-M23 diffusion extracellular to periplasm
   cerivastatin-M23 [extracellular] <-> cerivastatin-M23 [periplasm]

167. Cu2+ diffusion extracellular to periplasm
   Cu2+ [extracellular] <-> Cu2+ [periplasm]

168. Copper transport via ABC system, periplasmatic
   ATP [cytoplasm] + Cu2+ [periplasm] + H2O [cytoplasm] -> ADP [cytoplasm] + Cu2+ [cytoplasm] + H+ [cytoplasm] + phosphate [cytoplasm]

169. Copper export via ATPase, periplasmatic
   ATP [cytoplasm] + Cu2+ [cytoplasm] + H2O [cytoplasm] -> ADP [cytoplasm] + Cu2+ [periplasm] + H+ [cytoplasm] + phosphate [cytoplasm]

170. cerivastatin-M1-glucuronide diffusion extracellular to periplasm
   cerivastatin-M1-glucuronide [extracellular] <-> cerivastatin-M1-glucuronide [periplasm]

171. cerivastatin-M23-glucuronide diffusion extracellular to periplasm
   cerivastatin-M23-glucuronide [extracellular] <-> cerivastatin-M23-glucuronide [periplasm]

172. Cytidine diffusion extracellular to periplasm
   Cytidine [extracellular] <-> Cytidine [periplasm]

173. Cytidine Transport in via Proton Symport, Reversible, periplasmatic
   Cytidine [periplasm] + H+ [periplasm] <-> Cytidine [cytoplasm] + H+ [cytoplasm]

174. Clonazepam diffusion extracellular to periplasm
   Clonazepam [extracellular] <-> Clonazepam [periplasm]

175. Clonazepam transport, reversible, hypothetical reaction, periplasmatic
   Clonazepam [periplasm] <-> Clonazepam [cytoplasm]